A KEGG organism pathway
Organism: Aspergillus niger (black aspergilli) (Eukaryotes > Fungi > Ascomycetes > Eurotiomycetes)
The steps and any description are KEGG's general ones. This genome's genes are matched to them by orthology.
Only part of this genome's gene assignments is listed here.

Reactions:
  Palmitoyl-CoA => 3-Dehydrosphinganine. Palmitoyl-CoA + L-Serine <=> 3-Dehydrosphinganine + CoA + CO2 (R01281, EC 2.3.1.50). Catalysed by serine palmitoyltransferase: An01g06870, An06g01540.
  N-Acylsphingosine => Sphingosine. N-Acylsphingosine + H2O <=> Fatty acid + Sphingosine (R01494, EC 3.5.1.23). Catalysed by neutral ceramidase: An18g05500.
  N-Acylsphingosine => Glucosylceramide. UDP-glucose + N-Acylsphingosine <=> UDP + Glucosylceramide (R01497, EC 2.4.1.80). Catalysed by ceramide glucosyltransferase: An07g03380.
  Sphingosine => Sphingosine 1-phosphate. Sphingosine + ATP <=> Sphingosine 1-phosphate + ADP (R01926, EC 2.7.1.91). Catalysed by sphingosine kinase: An08g03280.
  Dihydroceramide => Sphinganine. Dihydroceramide + H2O <=> Fatty acid + Sphinganine (R06518, EC 3.5.1.23). Catalysed by neutral ceramidase: An18g05500.
  Sphinganine => Sphinganine 1-phosphate. ATP + Sphinganine <=> ADP + Sphinganine 1-phosphate (R02976, EC 2.7.1.91). Catalysed by sphingosine kinase: An08g03280.
  Phytoceramide => Phytosphingosine. Phytoceramide + H2O <=> Fatty acid + Phytosphingosine (R06528, EC 3.5.1.23). Catalysed by neutral ceramidase: An18g05500.
  Sphingomyelin => N-Acylsphingosine. Sphingomyelin + H2O <=> N-Acylsphingosine + Choline phosphate (R02541, EC 3.1.4.12). Catalysed by sphingomyelin phosphodiesterase: An11g00670.
  Digalactosylceramide => Galactosylceramide. Digalactosylceramide + H2O <=> Galactosylceramide + D-Galactose (R04019, EC 3.2.1.22). Catalysed by alpha-galactosidase: An01g01320, aglB (An02g11150), aglA (An06g00170), aglC (An09g00260), An11g06330, An14g01800.
  Gangliotriaosylceramide-II3 sulfate => Lactosylceramide sulfate. Gangliotriaosylceramide-II3 sulfate + H2O <=> Lactosylceramide sulfate + N-Acetyl-D-galactosamine (R12963, EC 3.2.1.52). Catalysed by hexosaminidase: An01g01920, An03g02960, An09g02240.
  Globoside => alpha-D-Galactosyl-(1->4)-beta-D-galactosyl-(1->4)-beta-D-glucosyl-(1<->1)-ceramide. alpha-D-Galactosyl-(1->4)-beta-D-galactosyl-(1->4)-beta-D-glucosyl-(1<->1)-ceramide + N-Acetyl-D-galactosamine <=> Globoside + H2O (R04184, EC 3.2.1.52). Catalysed by hexosaminidase: An01g01920, An03g02960, An09g02240.
  alpha-D-Galactosyl-(1->4)-beta-D-galactosyl-(1->4)-beta-D-glucosyl-(1<->1)-ceramide => Lactosylceramide. alpha-D-Galactosyl-(1->4)-beta-D-galactosyl-(1->4)-beta-D-glucosyl-(1<->1)-ceramide + H2O <=> D-Galactose + Lactosylceramide (R03618, EC 3.2.1.22). Catalysed by alpha-galactosidase: An01g01320, aglB, aglA, aglC, An11g06330, An14g01800.
  N-Acetyl-D-galactosaminyl-(N-acetylneuraminyl)-D-galactosyl-D-glucosylceramide => GM3. N-Acetyl-D-galactosaminyl-(N-acetylneuraminyl)-D-galactosyl-D-glucosylceramide + H2O <=> GM3 + N-Acetyl-D-galactosamine (R04586, EC 3.2.1.52). Catalysed by hexosaminidase: An01g01920, An03g02960, An09g02240.
  GA2 => Lactosylceramide. GA2 + H2O <=> Lactosylceramide + N-Acetyl-D-galactosamine (R03492, EC 3.2.1.52). Catalysed by hexosaminidase: An01g01920, An03g02960, An09g02240.

The pathway described above: Sphingolipid metabolism - Aspergillus niger (black aspergilli)
KEGG pathway ang00600
Class: Metabolism > Lipid metabolism

Modules complete in this genome:
  Sphingosine biosynthesis (M00099)
  Ceramide biosynthesis (M00094)
